Oxidative phosphorylation in Hemisphaericaspora subhashii

Class: Energy metabolism. Proteins placed by automatic annotation (unreviewed entries).

Member: cytochrome-c oxidase (EC 7.1.1.9). Genes: cox1 (D8WJ10)
  4 Fe(II)-[cytochrome c] + O2 + 8 H(+)(in) = 4 Fe(III)-[cytochrome c] + 2 H2O + 4 H(+)(out) [RHEA:11436]
Other members. Genes: J8A68_003753 (A0A8J5QIQ6), J8A68_002567 (A0A8J5QX84)
